Galactose metabolism in Inconstantimicrobium porci

Class: Carbohydrate metabolism. Proteins placed by automatic annotation (unreviewed entries).

Member: galactokinase (EC 2.7.1.6). Genes: galK (FYJ33_06455, A0A7X2MXT4)
  alpha-D-galactose + ATP = alpha-D-galactose 1-phosphate + ADP + H(+) [RHEA:13553]
Member: UDP-glucose--hexose-1-phosphate uridylyltransferase (EC 2.7.7.12). Genes: galT (FYJ33_06450, A0A7X2MYQ1)
  alpha-D-galactose 1-phosphate + UDP-alpha-D-glucose = alpha-D-glucose 1-phosphate + UDP-alpha-D-galactose [RHEA:13989]
Member: UDP-glucose 4-epimerase (EC 5.1.3.2). Genes: galE (FYJ33_02160, A0A7X2MWB5), galE (FYJ33_13710, A0A7X2T2X3)
  UDP-alpha-D-glucose = UDP-alpha-D-galactose [RHEA:22168]
